Pathway: Aminoacyl-tRNA biosynthesis - Moritella marina
KEGG pathway mmaa00970
Organism: Moritella marina (Prokaryotes > Bacteria > other Gammaproteobacteria > Moritella)
Genes are placed on KEGG's reference pathway by orthology. The organism may not use every step.
Only part of this genome's gene assignments is listed here.
Class: Genetic Information Processing > Translation

Reactions:
L-Tyrosine => L-Tyrosyl-tRNA(Tyr). ATP + L-Tyrosine + tRNA(Tyr) <=> AMP + Diphosphate + L-Tyrosyl-tRNA(Tyr) (R02918, EC 6.1.1.1). Catalysed by tyrosyl-tRNA synthetase: FR932_00385.
L-Alanine => L-Alanyl-tRNA. ATP + L-Alanine + tRNA(Ala) <=> AMP + Diphosphate + L-Alanyl-tRNA (R03038, EC 6.1.1.7). Catalysed by alanyl-tRNA synthetase: FR932_06215, alaS (FR932_15255).
L-Arginine => L-Arginyl-tRNA(Arg). ATP + L-Arginine + tRNA(Arg) <=> AMP + Diphosphate + L-Arginyl-tRNA(Arg) (R03646, EC 6.1.1.19). Catalysed by arginyl-tRNA synthetase: argS (FR932_18475).
L-Asparagine => L-Asparaginyl-tRNA(Asn). ATP + L-Asparagine + tRNA(Asn) <=> AMP + Diphosphate + L-Asparaginyl-tRNA(Asn) (R03648, EC 6.1.1.22). Catalysed by asparaginyl-tRNA synthetase: asnS (FR932_07790).
L-Cysteine => L-Cysteinyl-tRNA(Cys). ATP + L-Cysteine + tRNA(Cys) <=> AMP + Diphosphate + L-Cysteinyl-tRNA(Cys) (R03650, EC 6.1.1.16). Catalysed by cysteinyl-tRNA synthetase: FR932_03385.
L-Glutamine => Glutaminyl-tRNA. ATP + L-Glutamine + tRNA(Gln) <=> AMP + Diphosphate + Glutaminyl-tRNA (R03652, EC 6.1.1.18). Catalysed by glutaminyl-tRNA synthetase: glnS (FR932_03240).
Glycine => Glycyl-tRNA(Gly). ATP + Glycine + tRNA(Gly) <=> AMP + Diphosphate + Glycyl-tRNA(Gly) (R03654, EC 6.1.1.14). Catalysed by glycyl-tRNA synthetase alpha chain: glyQ (FR932_17910); glycyl-tRNA synthetase beta chain: glyS (FR932_17905).
L-Histidine => L-Histidyl-tRNA(His). ATP + L-Histidine + tRNA(His) <=> AMP + Diphosphate + L-Histidyl-tRNA(His) (R03655, EC 6.1.1.21). Catalysed by histidyl-tRNA synthetase: hisS (FR932_14275).
L-Isoleucine => L-Isoleucyl-tRNA(Ile). ATP + L-Isoleucine + tRNA(Ile) <=> AMP + Diphosphate + L-Isoleucyl-tRNA(Ile) (R03656, EC 6.1.1.5). Catalysed by isoleucyl-tRNA synthetase: ileS (FR932_15305).
L-Leucine => L-Leucyl-tRNA. ATP + L-Leucine + tRNA(Leu) <=> AMP + Diphosphate + L-Leucyl-tRNA (R03657, EC 6.1.1.4). Catalysed by leucyl-tRNA synthetase: leuS (FR932_14650).
L-Lysine => L-Lysyl-tRNA. ATP + L-Lysine + tRNA(Lys) <=> AMP + Diphosphate + L-Lysyl-tRNA (R03658, EC 6.1.1.6). Catalysed by lysyl-tRNA synthetase, class II: lysS (FR932_15620), lysS (FR932_18045).
L-Methionine => L-Methionyl-tRNA. ATP + L-Methionine + tRNA(Met) <=> AMP + Diphosphate + L-Methionyl-tRNA (R03659, EC 6.1.1.10). Catalysed by methionyl-tRNA synthetase: metG (FR932_05580).
L-Methionyl-tRNA + 10-Formyltetrahydrofolate <=> Tetrahydrofolate + N-Formylmethionyl-tRNA (R03940, EC 2.1.2.9). Catalysed by methionyl-tRNA formyltransferase: FR932_09535, FR932_18345.
L-Phenylalanine => L-Phenylalanyl-tRNA(Phe). ATP + L-Phenylalanine + tRNA(Phe) <=> AMP + Diphosphate + L-Phenylalanyl-tRNA(Phe) (R03660, EC 6.1.1.20). Catalysed by phenylalanyl-tRNA synthetase alpha chain: pheS (FR932_06255); phenylalanyl-tRNA synthetase beta chain: pheT (FR932_06260).
L-Proline => L-Prolyl-tRNA(Pro). ATP + L-Proline + tRNA(Pro) <=> AMP + Diphosphate + L-Prolyl-tRNA(Pro) (R03661, EC 6.1.1.15). Catalysed by prolyl-tRNA synthetase: FR932_15025.
L-Serine => L-Seryl-tRNA(Ser). ATP + L-Serine + tRNA(Ser) <=> AMP + Diphosphate + L-Seryl-tRNA(Ser) (R03662, EC 6.1.1.11). Catalysed by seryl-tRNA synthetase: serS (FR932_01750).
L-Threonine => L-Threonyl-tRNA(Thr). ATP + L-Threonine + tRNA(Thr) <=> AMP + Diphosphate + L-Threonyl-tRNA(Thr) (R03663, EC 6.1.1.3). Catalysed by threonyl-tRNA synthetase: thrS (FR932_06230).
L-Tryptophan => L-Tryptophanyl-tRNA(Trp). ATP + L-Tryptophan + tRNA(Trp) <=> AMP + Diphosphate + L-Tryptophanyl-tRNA(Trp) (R03664, EC 6.1.1.2). Catalysed by tryptophanyl-tRNA synthetase: trpS (FR932_11065), trpS (FR932_19505).
L-Valine => L-Valyl-tRNA(Val). ATP + L-Valine + tRNA(Val) <=> AMP + Diphosphate + L-Valyl-tRNA(Val) (R03665, EC 6.1.1.9). Catalysed by valyl-tRNA synthetase: FR932_20040.
L-Aspartate => L-Aspartyl-tRNA(Asp). tRNA(Asp) + L-Aspartate + ATP <=> L-Aspartyl-tRNA(Asp) + Diphosphate + AMP (R05577, EC 6.1.1.12). Catalysed by aspartyl-tRNA synthetase: aspS (FR932_02910).
L-Glutamate => L-Glutamyl-tRNA(Glu). tRNA(Glu) + L-Glutamate + ATP <=> L-Glutamyl-tRNA(Glu) + Diphosphate + AMP (R05578, EC 6.1.1.17). Catalysed by glutamyl-tRNA synthetase: gltX (FR932_11680).
L-Serine => L-Seryl-tRNA(Sec). ATP + L-Serine + tRNA(Sec) <=> AMP + Diphosphate + L-Seryl-tRNA(Sec) (R08218, EC 6.1.1.11). Catalysed by seryl-tRNA synthetase: serS.

Other genes on the map:
FR932_09825: tRNA-Asn [K14220]
FR932_09850: tRNA-Asn [K14220]
FR932_20965: tRNA-Glu [K14224]
FR932_16785: tRNA-Ile [K14227]
FR932_20980: tRNA-Trp [K14235]
FR932_11575: tRNA-Tyr [K14236]
FR932_11585: tRNA-Tyr [K14236]
